Organism: Heliornis fulica. Proteins placed by automatic annotation (unreviewed entries).

Sub-pathway: D-glyceraldehyde 3-phosphate and acetaldehyde from 2-deoxy-alpha-D-ribose 1-phosphate
Step 2 of 2: deoxyribose-phosphate aldolase (EC 4.1.2.4). Genes: Dera (HELFUL_R01236, A0A7L2AN10)
  2-deoxy-D-ribose 5-phosphate = D-glyceraldehyde 3-phosphate + acetaldehyde [RHEA:12821]

Pathway: 2-deoxy-D-ribose 1-phosphate degradation (carbohydrate degradation) in Heliornis fulica.
